Phytohormone action > strigolactone > biosynthesis > carotenoid isomerase (DWARF27)
Lolium perenne, MapMan bin assignment (PLAZA 5.0)

Identifier: 11.9.1.1
Parent bin: Phytohormone action > strigolactone > biosynthesis

Genes assigned to this bin (1):
- V3.Lp_chr4_0G15104
